TCA cycle in Raoultibacter timonensis CE91-St30

Genome GCF_022845715.1 (Actinomycetota); 8 of 16 orthologous groups present.

- GltA, Citrate synthase (COG0372; EC 2.3.3.16): MWL89_RS01050 (WP_244411407.1, 449 aa)
- AcnA, Aconitase A (COG1048; EC 4.2.1.3): MWL89_RS12345 (WP_102377443.1, 886 aa)
- Icd, Isocitrate dehydrogenase (COG0538; EC 1.1.1.42): MWL89_RS12260 (WP_244386316.1, 398 aa)
- LeuB, Isocitrate dehydrogenase (COG0473; EC 1.1.1.42): MWL89_RS04045 (WP_244411851.1, 368 aa), MWL89_RS12350 (WP_102377442.1, 363 aa)
- SdhA, Succinate dehydrogenase, flavoprotein subunit (COG1053; EC 1.3.5.1): MWL89_RS00380 (WP_102379442.1, 547 aa), MWL89_RS00540 (WP_244387561.1, 543 aa), MWL89_RS00610 (WP_244411328.1, 516 aa), MWL89_RS00635 (WP_244411332.1, 560 aa), MWL89_RS00770 (WP_102379379.1, 528 aa), MWL89_RS00780 (WP_244411354.1, 570 aa), MWL89_RS01115 (WP_244411418.1, 516 aa), MWL89_RS01490 (WP_244411491.1, 528 aa), MWL89_RS01750 (WP_244411528.1, 535 aa), MWL89_RS01855 (WP_244411540.1, 548 aa), MWL89_RS01895 (WP_244411547.1, 569 aa), MWL89_RS01940 (WP_244411556.1, 582 aa), MWL89_RS01950 (WP_102379272.1, 630 aa), MWL89_RS02040 (WP_244411568.1, 560 aa), MWL89_RS02280 (WP_102379213.1, 83 aa), MWL89_RS02290 (WP_244411598.1, 577 aa), MWL89_RS02300 (WP_244411600.1, 530 aa), MWL89_RS02525 (WP_244411632.1, 573 aa), MWL89_RS02705 (WP_244411661.1, 593 aa), MWL89_RS02720 (WP_244411663.1, 608 aa), MWL89_RS02740 (WP_244411667.1, 555 aa), MWL89_RS02755 (WP_244411670.1, 551 aa), MWL89_RS02825 (WP_244411676.1, 645 aa), MWL89_RS02870 (WP_244411685.1, 542 aa), MWL89_RS02875 (WP_244411686.1, 550 aa), MWL89_RS02945 (WP_244411696.1, 571 aa), MWL89_RS02965 (WP_244411699.1, 611 aa), MWL89_RS03015 (WP_244411706.1, 515 aa), MWL89_RS03065 (WP_244411712.1, 568 aa), MWL89_RS03145 (WP_244411718.1, 516 aa), MWL89_RS03180 (WP_244411725.1, 584 aa), MWL89_RS03350 (WP_244411754.1, 542 aa), MWL89_RS03360 (WP_244411755.1, 578 aa), MWL89_RS03370 (WP_244411757.1, 542 aa), MWL89_RS03390 (WP_244411759.1, 563 aa), MWL89_RS03405 (WP_244411762.1, 574 aa), MWL89_RS03410 (WP_244411763.1, 585 aa), MWL89_RS03515 (WP_244411776.1, 608 aa), MWL89_RS03530 (WP_244411777.1, 558 aa), MWL89_RS03560 (WP_244411783.1, 536 aa), MWL89_RS03570 (WP_244411785.1, 536 aa), MWL89_RS03750 (WP_102378939.1, 537 aa), MWL89_RS03775 (WP_244411811.1, 565 aa), MWL89_RS03920 (WP_244411832.1, 804 aa), MWL89_RS03970 (WP_244411840.1, 503 aa), MWL89_RS04005 (WP_244411846.1, 554 aa), MWL89_RS04140 (WP_244411870.1, 516 aa), MWL89_RS04190 (WP_244411877.1, 613 aa), MWL89_RS04200 (WP_244411878.1, 84 aa), MWL89_RS04480 (WP_102378809.1, 636 aa), MWL89_RS04590 (WP_244411936.1, 527 aa), MWL89_RS04815 (WP_244411962.1, 644 aa), MWL89_RS05285 (WP_244412018.1, 600 aa), MWL89_RS05295 (WP_244412020.1, 590 aa), MWL89_RS05320 (WP_102378668.1, 534 aa), MWL89_RS05415 (WP_244412035.1, 648 aa), MWL89_RS05680 (WP_244412066.1, 569 aa), MWL89_RS05740 (WP_244412077.1, 582 aa), MWL89_RS05785 (WP_244412081.1, 541 aa), MWL89_RS06330 (WP_244412218.1, 512 aa), MWL89_RS06385 (WP_244412228.1, 550 aa), MWL89_RS06690 (WP_244412279.1, 562 aa), MWL89_RS07045 (WP_102378369.1, 604 aa), MWL89_RS07180 (WP_244412418.1, 539 aa), MWL89_RS07255 (WP_244412440.1, 543 aa), MWL89_RS08910 (WP_180995024.1, 560 aa), MWL89_RS09525 (WP_244385851.1, 603 aa), MWL89_RS09875 (WP_102377849.1, 487 aa), MWL89_RS10045 (WP_180994998.1, 548 aa), MWL89_RS10180 (WP_244385937.1, 449 aa), MWL89_RS10330 (WP_244385957.1, 503 aa), MWL89_RS10605 (WP_244385991.1, 566 aa), MWL89_RS10900 (WP_244386013.1, 546 aa), MWL89_RS11290 (WP_244386076.1, 550 aa), MWL89_RS11355 (WP_244386097.1, 590 aa), MWL89_RS11375 (WP_244386107.1, 438 aa), MWL89_RS11400 (WP_244386112.1, 543 aa), MWL89_RS11590 (WP_244386153.1, 583 aa), MWL89_RS11645 (WP_244386165.1, 526 aa), MWL89_RS11685 (WP_244386174.1, 555 aa), MWL89_RS11745 (WP_244386181.1, 595 aa), MWL89_RS11810 (WP_279611917.1, 543 aa), MWL89_RS11930 (WP_102377518.1, 617 aa), MWL89_RS11975 (WP_244386247.1, 553 aa), MWL89_RS12070 (WP_244386273.1, 619 aa), MWL89_RS12150 (WP_244386287.1, 515 aa), MWL89_RS12570 (WP_244386393.1, 600 aa), MWL89_RS12575 (WP_244386394.1, 69 aa), MWL89_RS12610 (WP_244386400.1, 585 aa), MWL89_RS12805 (WP_244386467.1, 637 aa), MWL89_RS12960 (WP_244386524.1, 589 aa), MWL89_RS13130 (WP_244386576.1, 603 aa), MWL89_RS13355 (WP_244386640.1, 553 aa), MWL89_RS13775 (WP_244386757.1, 571 aa), MWL89_RS14050 (WP_244386836.1, 601 aa), MWL89_RS14150 (WP_244386878.1, 564 aa), MWL89_RS14195 (WP_244386892.1, 527 aa), MWL89_RS14215 (WP_244386896.1, 617 aa), MWL89_RS14235 (WP_244386899.1, 557 aa), MWL89_RS14655 (WP_244387014.1, 587 aa), MWL89_RS14800 (WP_244387052.1, 584 aa), MWL89_RS14825 (WP_244387064.1, 590 aa), MWL89_RS14835 (WP_244387068.1, 584 aa), MWL89_RS14850 (WP_244387071.1, 560 aa), MWL89_RS14860 (WP_244387072.1, 557 aa), MWL89_RS15030 (WP_244387117.1, 548 aa), MWL89_RS15105 (WP_244387156.1, 620 aa), MWL89_RS15295 (WP_180995332.1, 532 aa), MWL89_RS15315 (WP_244387197.1, 620 aa), MWL89_RS15370 (WP_244387217.1, 659 aa), MWL89_RS15410 (WP_102380202.1, 598 aa), MWL89_RS15440 (WP_244387231.1, 556 aa), MWL89_RS15495 (WP_244387253.1, 646 aa), MWL89_RS15705 (WP_244387310.1, 657 aa), MWL89_RS15865 (WP_244387360.1, 560 aa), MWL89_RS15975 (WP_244387387.1, 524 aa), MWL89_RS16000 (WP_244412617.1, 577 aa), MWL89_RS16100 (WP_244387404.1, 529 aa), MWL89_RS16170 (WP_244387417.1, 521 aa), MWL89_RS16210 (WP_244387421.1, 521 aa), MWL89_RS16230 (WP_244387425.1, 583 aa)
- TtdA, Fumarate hydratase class I, N-terminal domain (COG1951; EC 4.2.1.2): MWL89_RS06050 (WP_244412150.1, 282 aa)
- FumA, Fumarate hydratase class I, C-terminal domain (COG1838; EC 4.2.1.2): MWL89_RS06055 (WP_244412151.1, 176 aa)
- Mdh, Malate dehydrogenase (COG0039; EC 1.1.1.37): MWL89_RS06045 (WP_244412148.1, 307 aa)
Not found in this genome: AcnB (COG1049), IcdM (COG2838), SucA (COG0567), SucD (COG0074), SucC (COG0045), SdhB/FrdB (COG0479), FumC (COG0114), AllD (COG2055)
